Vesicle trafficking > post-Golgi trafficking > vesicle tethering > HOPS/CORVET tethering complexes
Magnolia biondii, MapMan bin assignment (PLAZA 5.0)

Identifier: 22.3.4.9
Parent bin: Vesicle trafficking > post-Golgi trafficking > vesicle tethering
Child terms with annotated genes: Vesicle trafficking > post-Golgi trafficking > vesicle tethering > HOPS/CORVET tethering complexes > component VPS11 (1); Vesicle trafficking > post-Golgi trafficking > vesicle tethering > HOPS/CORVET tethering complexes > component VPS16/VCL1 (3); Vesicle trafficking > post-Golgi trafficking > vesicle tethering > HOPS/CORVET tethering complexes > component VPS18 (1); Vesicle trafficking > post-Golgi trafficking > vesicle tethering > HOPS/CORVET tethering complexes > component VPS33 (1); Vesicle trafficking > post-Golgi trafficking > vesicle tethering > HOPS/CORVET tethering complexes > HOPS-specific component VPS39 (2); Vesicle trafficking > post-Golgi trafficking > vesicle tethering > HOPS/CORVET tethering complexes > CORVET-specific component VPS3 (1); Vesicle trafficking > post-Golgi trafficking > vesicle tethering > HOPS/CORVET tethering complexes > CORVET-specific component VPS8 (1)

Vesicle trafficking > post-Golgi trafficking > vesicle tethering > HOPS/CORVET tethering complexes > component VPS11 (1):
MBI16_g36319_MAGBIO

Vesicle trafficking > post-Golgi trafficking > vesicle tethering > HOPS/CORVET tethering complexes > component VPS16/VCL1 (3):
MBI10_g02225_MAGBIO, MBI10_g05864_MAGBIO, MBI10_g21107_MAGBIO

Vesicle trafficking > post-Golgi trafficking > vesicle tethering > HOPS/CORVET tethering complexes > component VPS18 (1):
MBI02_g13236_MAGBIO

Vesicle trafficking > post-Golgi trafficking > vesicle tethering > HOPS/CORVET tethering complexes > component VPS33 (1):
- MBI09_g03016_MAGBIO

Vesicle trafficking > post-Golgi trafficking > vesicle tethering > HOPS/CORVET tethering complexes > HOPS-specific component VPS39 (2):
- MBI07_g05961_MAGBIO
- MBI07_g11484_MAGBIO

Vesicle trafficking > post-Golgi trafficking > vesicle tethering > HOPS/CORVET tethering complexes > CORVET-specific component VPS3 (1):
MBI10_g16336_MAGBIO

Vesicle trafficking > post-Golgi trafficking > vesicle tethering > HOPS/CORVET tethering complexes > CORVET-specific component VPS8 (1):
MBI12_g11801_MAGBIO
